# Pinene, camphor and geraniol degradation - Enterobacter bugandensis
KEGG pathway ebg00907
Organism: Enterobacter bugandensis (Prokaryotes > Bacteria > Enterobacteria > Enterobacter)
The steps and any description are KEGG's general ones. This genome's genes are matched to them by orthology.
Class: Metabolism > Metabolism of terpenoids and polyketides

Reactions
  Geraniol => Geranial. Geraniol + NADP+ <=> Geranial + NADPH + H+ (R03581, EC 1.1.1.183). Catalysed by alcohol/geraniol dehydrogenase (NADP+): FAI37_09200.
  7-Methyl-3-oxo-6-octenoyl-CoA => 5-Methylhex-4-enoyl-CoA. 7-Methyl-3-oxo-6-octenoyl-CoA + CoA <=> 5-Methylhex-4-enoyl-CoA + Acetyl-CoA (R08091, EC 2.3.1.16). Catalysed by acetyl-CoA acyltransferase: fadA (FAI37_07835), fadI (FAI37_13365).
  (2E)-5-Methylhexa-2,4-dienoyl-CoA => 3-Hydroxy-5-methylhex-4-enoyl-CoA. (2E)-5-Methylhexa-2,4-dienoyl-CoA + H2O <=> 3-Hydroxy-5-methylhex-4-enoyl-CoA (R08093, EC 4.2.1.17). Catalysed by enoyl-CoA hydratase: FAI37_18920; 3-hydroxyacyl-CoA dehydrogenase / enoyl-CoA hydratase / 3-hydroxybutyryl-CoA epimerase: fadJ (FAI37_13370); 3-hydroxyacyl-CoA dehydrogenase / enoyl-CoA hydratase / 3-hydroxybutyryl-CoA epimerase / enoyl-CoA isomerase: fadB (FAI37_07840).
  3-Hydroxy-5-methylhex-4-enoyl-CoA => 5-Methyl-3-oxo-4-hexenoyl-CoA. 3-Hydroxy-5-methylhex-4-enoyl-CoA + NAD+ <=> 5-Methyl-3-oxo-4-hexenoyl-CoA + NADH + H+ (R08094, EC 1.1.1.35). Catalysed by 3-hydroxyacyl-CoA dehydrogenase / enoyl-CoA hydratase / 3-hydroxybutyryl-CoA epimerase: fadJ; 3-hydroxyacyl-CoA dehydrogenase / enoyl-CoA hydratase / 3-hydroxybutyryl-CoA epimerase / enoyl-CoA isomerase: fadB.
  5-Methyl-3-oxo-4-hexenoyl-CoA => 3-Methylcrotonyl-CoA. 5-Methyl-3-oxo-4-hexenoyl-CoA + CoA <=> 3-Methylcrotonyl-CoA + Acetyl-CoA (R08095, EC 2.3.1.16). Catalysed by acetyl-CoA acyltransferase: fadA, fadI.
  cis-2-Methyl-5-isopropylhexa-2,5-dienoyl-CoA => 3-Hydroxy-2,6-dimethyl-5-methylene-heptanoyl-CoA. cis-2-Methyl-5-isopropylhexa-2,5-dienoyl-CoA + H2O <=> 3-Hydroxy-2,6-dimethyl-5-methylene-heptanoyl-CoA (R06411, EC 4.2.1.17). Catalysed by enoyl-CoA hydratase: FAI37_18920; 3-hydroxyacyl-CoA dehydrogenase / enoyl-CoA hydratase / 3-hydroxybutyryl-CoA epimerase: fadJ; 3-hydroxyacyl-CoA dehydrogenase / enoyl-CoA hydratase / 3-hydroxybutyryl-CoA epimerase / enoyl-CoA isomerase: fadB.
  trans-2-Methyl-5-isopropylhexa-2,5-dienoyl-CoA => 3-Hydroxy-2,6-dimethyl-5-methylene-heptanoyl-CoA. trans-2-Methyl-5-isopropylhexa-2,5-dienoyl-CoA + H2O <=> 3-Hydroxy-2,6-dimethyl-5-methylene-heptanoyl-CoA (R06412, EC 4.2.1.17). Catalysed by enoyl-CoA hydratase: FAI37_18920; 3-hydroxyacyl-CoA dehydrogenase / enoyl-CoA hydratase / 3-hydroxybutyryl-CoA epimerase: fadJ; 3-hydroxyacyl-CoA dehydrogenase / enoyl-CoA hydratase / 3-hydroxybutyryl-CoA epimerase / enoyl-CoA isomerase: fadB.
  Nerol => cis-Citral. Nerol + NADP+ <=> cis-Citral + NADPH + H+ (R08083, EC 1.1.1.183). Catalysed by alcohol/geraniol dehydrogenase (NADP+): FAI37_09200.
